Organism: Hyunsoonleella jejuensis. Proteins placed by automatic annotation (unreviewed entries).

Sub-pathway: heme A from heme O
Step 1 of 1: heme a synthase (EC 1.17.99.9). Genes: ctaA (SAMN05421824_1838, A0A1H9GLP8)
  Fe(II)-heme o + 2 A + H2O = Fe(II)-heme a + 2 AH2 [RHEA:63388]

Pathway: heme A biosynthesis (porphyrin-containing compound metabolism) in Hyunsoonleella jejuensis.
